FBXW2: predicted functional interactions
Reactome functional interaction network. Organism: Homo sapiens.

- FBXW2 has a predicted functional interaction (classifier score) with FBXO3 (0.94).